Pathway: Citrate cycle (TCA cycle) - Fontisphaera persica
KEGG pathway fpes00020
Organism: Fontisphaera persica (Prokaryotes > Bacteria > Verrucomicrobiota > Fontisphaera)
The steps and any description are KEGG's general ones. This genome's genes are matched to them by orthology.
Class: Metabolism > Carbohydrate metabolism

[Citrate cycle, first carbon oxidation, oxaloacetate => 2-oxoglutarate (module M00010, complete in this genome)]
Step 1: Oxaloacetate + Acetyl-CoA <=> Citrate. Citrate + CoA <=> Acetyl-CoA + H2O + Oxaloacetate (R00351, EC 2.3.3.1). Catalysed by citrate synthase: NXS98_05310.
Step 2: Citrate <=> Isocitrate. Citrate <=> cis-Aconitate + H2O (R01325, EC 4.2.1.3). Catalysed by aconitate hydratase A / 2-methylisocitrate dehydratase: acnA (NXS98_11070). Then: Isocitrate <=> cis-Aconitate + H2O (R01900, EC 4.2.1.3). Catalysed by aconitate hydratase A / 2-methylisocitrate dehydratase: acnA. Alternatively: Citrate <=> Isocitrate (R01324, EC 4.2.1.3). Catalysed by aconitate hydratase A / 2-methylisocitrate dehydratase: acnA.
Step 3: Isocitrate => 2-Oxoglutarate. Isocitrate + NADP+ <=> Oxalosuccinate + NADPH + H+ (R01899, EC 1.1.1.42). Catalysed by isocitrate dehydrogenase: icd (NXS98_06525). Then: Oxalosuccinate <=> 2-Oxoglutarate + CO2 (R00268, EC 1.1.1.42). Catalysed by isocitrate dehydrogenase: icd. Alternatively: Isocitrate + NADP+ <=> 2-Oxoglutarate + CO2 + NADPH + H+ (R00267, EC 1.1.1.42). Catalysed by isocitrate dehydrogenase: icd.

[Pyruvate oxidation, pyruvate => acetyl-CoA (module M00307, complete in this genome)]
Step 1: Pyruvate + Thiamin diphosphate => 2-(alpha-Hydroxyethyl)thiamine diphosphate. Pyruvate + Thiamin diphosphate <=> 2-(alpha-Hydroxyethyl)thiamine diphosphate + CO2 (R00014, EC 1.2.4.1). Catalysed by pyruvate dehydrogenase E1 component: aceE (NXS98_11495).
Step 2: 2-(alpha-Hydroxyethyl)thiamine diphosphate + Enzyme N6-(lipoyl)lysine <=> [Dihydrolipoyllysine-residue acetyltransferase] S-acetyldihydrolipoyllysine + Thiamin diphosphate (R03270, EC 1.2.4.1). Catalysed by pyruvate dehydrogenase E1 component: aceE.
Step 3: [Dihydrolipoyllysine-residue acetyltransferase] S-acetyldihydrolipoyllysine <=> Acetyl-CoA + Enzyme N6-(dihydrolipoyl)lysine. Acetyl-CoA + Enzyme N6-(dihydrolipoyl)lysine <=> CoA + [Dihydrolipoyllysine-residue acetyltransferase] S-acetyldihydrolipoyllysine (R02569, EC 2.3.1.12). Catalysed by pyruvate dehydrogenase E2 component (dihydrolipoyllysine-residue acetyltransferase): NXS98_16930, NXS98_17370.
  Alternative to steps 1-3: Pyruvate => Acetyl-CoA. Pyruvate + CoA + NAD+ <=> Acetyl-CoA + CO2 + NADH + H+ (R00209, EC 1.2.1.104). Catalysed by pyruvate dehydrogenase E1 component: aceE; dihydrolipoyl dehydrogenase: lpdA (NXS98_01650), lpdA (NXS98_17375); pyruvate dehydrogenase E2 component (dihydrolipoyllysine-residue acetyltransferase): NXS98_16930, NXS98_17370. Alternatively: 2 Reduced ferredoxin + Acetyl-CoA + CO2 + 2 H+ <=> 2 Oxidized ferredoxin + Pyruvate + CoA (R01196, EC 1.2.7.1, 1.2.7.11). Catalysed by 2-oxoglutarate/2-oxoacid ferredoxin oxidoreductase subunit alpha: NXS98_12895; 2-oxoglutarate/2-oxoacid ferredoxin oxidoreductase subunit beta: NXS98_12900; pyruvate-ferredoxin/flavodoxin oxidoreductase: nifJ (NXS98_11215). Alternatively: Pyruvate + CoA + Oxidized flavodoxin <=> Acetyl-CoA + CO2 + Reduced flavodoxin (R10866, EC 1.2.8.1). Catalysed by pyruvate-ferredoxin/flavodoxin oxidoreductase: nifJ.
Step 4: Enzyme N6-(dihydrolipoyl)lysine <=> Enzyme N6-(lipoyl)lysine. Enzyme N6-(dihydrolipoyl)lysine + NAD+ <=> Enzyme N6-(lipoyl)lysine + NADH + H+ (R07618, EC 1.8.1.4). Catalysed by dihydrolipoyl dehydrogenase: lpdA.

[Citrate cycle (TCA cycle, Krebs cycle) (module M00009, partly present)]
Step 1: Acetyl-CoA + Oxaloacetate <=> Citrate. Reaction R00351 (NXS98_05310), as in step 1 of module M00010.
Step 2: Citrate <=> Isocitrate. Reaction R01325 (acnA), as in step 2 of module M00010. Then: Reaction R01900 (acnA), as in step 2 of module M00010. Alternatively: Reaction R01324 (acnA), as in step 2 of module M00010.
Step 3: Isocitrate => 2-Oxoglutarate. Reaction R01899 (icd), as in step 3 of module M00010. Then: Reaction R00268 (icd), as in step 3 of module M00010. Alternatively: Reaction R00267 (icd), as in step 3 of module M00010.
Step 4: 2-Oxoglutarate + Enzyme N6-(lipoyl)lysine => [Dihydrolipoyllysine-residue succinyltransferase] S-succinyldihydrolipoyllysine. 2-Oxoglutarate + Thiamin diphosphate <=> 3-Carboxy-1-hydroxypropyl-ThPP + CO2 (R00621, EC 1.2.4.2). Catalysed by 2-oxoglutarate dehydrogenase E1 component: NXS98_11295. Then: 3-Carboxy-1-hydroxypropyl-ThPP + Enzyme N6-(lipoyl)lysine <=> [Dihydrolipoyllysine-residue succinyltransferase] S-succinyldihydrolipoyllysine + Thiamin diphosphate (R03316, EC 1.2.4.2). Catalysed by 2-oxoglutarate dehydrogenase E1 component: NXS98_11295. Alternatively: 2-Oxoglutarate + Enzyme N6-(lipoyl)lysine <=> [Dihydrolipoyllysine-residue succinyltransferase] S-succinyldihydrolipoyllysine + CO2 (R01700, EC 1.2.4.2). Catalysed by 2-oxoglutarate dehydrogenase E1 component: NXS98_11295.
Step 5: [Dihydrolipoyllysine-residue succinyltransferase] S-succinyldihydrolipoyllysine <=> Succinyl-CoA + Enzyme N6-(dihydrolipoyl)lysine. Succinyl-CoA + Enzyme N6-(dihydrolipoyl)lysine <=> CoA + [Dihydrolipoyllysine-residue succinyltransferase] S-succinyldihydrolipoyllysine (R02570, EC 2.3.1.61). Catalysed by 2-oxoglutarate dehydrogenase E2 component (dihydrolipoamide succinyltransferase): odhB (NXS98_11290).
Step 6: Enzyme N6-(dihydrolipoyl)lysine <=> Enzyme N6-(lipoyl)lysine. Reaction R07618 (lpdA), as in step 4 of module M00307.
  Alternative to steps 4-5: 2-Oxoglutarate <=> Succinyl-CoA. 2 Reduced ferredoxin + Succinyl-CoA + CO2 + 2 H+ <=> 2 Oxidized ferredoxin + 2-Oxoglutarate + CoA (R01197, EC 1.2.7.11, 1.2.7.3). Catalysed by 2-oxoglutarate/2-oxoacid ferredoxin oxidoreductase subunit alpha: NXS98_12895; 2-oxoglutarate/2-oxoacid ferredoxin oxidoreductase subunit beta: NXS98_12900.
Step 7: Succinyl-CoA <=> Succinate. ATP + Succinate + CoA <=> ADP + Orthophosphate + Succinyl-CoA (R00405, EC 6.2.1.5). Catalysed by succinyl-CoA synthetase alpha subunit: sucD (NXS98_01380); succinyl-CoA synthetase beta subunit: sucC (NXS98_01375).
Step 8: Succinate <=> Fumarate. Quinone + Succinate <=> Hydroquinone + Fumarate (R02164, EC 1.3.5.1). Catalysed by succinate dehydrogenase flavoprotein subunit: NXS98_05170; succinate dehydrogenase iron-sulfur subunit: NXS98_05175; succinate dehydrogenase cytochrome b subunit: NXS98_05165.
Step 9: Fumarate <=> (S)-Malate. Reaction R01082. No gene is listed for this step.
Step 10: (S)-Malate <=> Oxaloacetate. (S)-Malate + NAD+ <=> Oxaloacetate + NADH + H+ (R00342, EC 1.1.1.37). Catalysed by malate dehydrogenase: NXS98_16020.

[Further reactions]
  Oxaloacetate => Phosphoenolpyruvate. GTP + Oxaloacetate <=> GDP + Phosphoenolpyruvate + CO2 (R00431, EC 4.1.1.32). Catalysed by phosphoenolpyruvate carboxykinase (GTP): NXS98_03440.
  Oxaloacetate => Phosphoenolpyruvate. ITP + Oxaloacetate <=> IDP + Phosphoenolpyruvate + CO2 (R00726, EC 4.1.1.32). Catalysed by phosphoenolpyruvate carboxykinase (GTP): NXS98_03440.
  Pyruvate => Oxaloacetate. ATP + Pyruvate + HCO3- <=> ADP + Orthophosphate + Oxaloacetate (R00344, EC 6.4.1.1). Catalysed by pyruvate carboxylase subunit B: NXS98_16780.

[Modules complete in this genome]
  Citrate cycle, first carbon oxidation, oxaloacetate => 2-oxoglutarate (M00010)
  Pyruvate oxidation, pyruvate => acetyl-CoA (M00307)
